Brassinosteroid biosynthesis in Oryza rufipogon

Class: Plant hormone biosynthesis. Proteins placed by automatic annotation (unreviewed entries).

Member: 3-oxo-5alpha-steroid 4-dehydrogenase (NADP(+)) (EC 1.3.1.22). Genes: ORUFI01G40830 (A0A0E0N519)
  a 3-oxo-5alpha-steroid + NADP(+) = a 3-oxo-Delta(4)-steroid + NADPH + H(+) [RHEA:54384]
